L-tryptophan biosynthesis in Prunus persica

Class: Amino-acid biosynthesis. Proteins placed by automatic annotation (unreviewed entries).

Sub-pathway: L-tryptophan from chorismate
Step 4 of 5: indole-3-glycerol-phosphate synthase (EC 4.1.1.48). Genes: PRUPE_3G196200 (M5WTZ3)
  1-(2-carboxyphenylamino)-1-deoxy-D-ribulose 5-phosphate + H(+) = (1S,2R)-1-C-(indol-3-yl)glycerol 3-phosphate + CO2 + H2O [RHEA:23476]
Step 5 of 5: tryptophan synthase (EC 4.2.1.20). Genes: PRUPE_8G232700 (M5VKI6), PRUPE_3G144200 (M5WT75), PRUPE_4G207900 (M5WTG6), PRUPE_3G144500 (M5WXZ6), PRUPE_3G144400 (M5WY47), PRUPE_3G144300 (M5X7L9), PRUPE_3G243000 (A0A251Q4W9)
  (1S,2R)-1-C-(indol-3-yl)glycerol 3-phosphate + L-serine = D-glyceraldehyde 3-phosphate + L-tryptophan + H2O [RHEA:10532]

Not placed at a step:
Other members. Genes: PRUPE_2G248100 (M5XF63), PRUPE_6G059400 (A0A251NMN0), PRUPE_2G251100 (A0A251QLD8)
